One subsystem of EMBL GEMs Acetobacter nitrogenifigens DSM 23921 LMG 23498, a genome-scale metabolic model of Acetobacter nitrogenifigens DSM 23921 LMG 23498: 23 reactions and 9 genes.
The model file names no subsystems; reactions are grouped by the subsystem or pathway that their identifiers have in BiGG, VMH, KEGG or MetaCyc, so a group may be only a fragment of its pathway.

reaction | equation | compartment | EC | gene rule | PMID
3,4DHBZt2 | 3,4-Dihydroxybenzoate [extracellular space] ⇌ 3,4-Dihydroxybenzoate [periplasm] | several | - | - | -
4-Hydroxybenzoate transport (extracellular) | 4-Hydroxybenzoate [extracellular space] ⇌ 4-Hydroxybenzoate [periplasm] | several | - | WP_026397195.1 or WP_026398619.1 | -
Adenosine transport via diffusion (extracellular to periplasm) | Adenosine [extracellular space] ⇌ Adenosine [periplasm] | several | - | - | -
Benzoate transport via diffusion (extracellular to periplasm) | Benzoate [extracellular space] ⇌ Benzoate [periplasm] | several | - | WP_026397195.1 or WP_026398619.1 | -
Cromate transport via diffusion (extracellular to periplasm) | Chromate [extracellular space] ⇌ Chromate [periplasm] | several | - | WP_026397195.1 or WP_026398619.1 | -
Fatty acid (dodecanoate) transport via facilitated irreversible diffusion (extracellular to periplasm) | Dodecanoate (n-C12:0) [extracellular space] → Dodecanoate (n-C12:0) [periplasm] | several | - | WP_084440678.1 | -
Fe-enterobactin transport via ton system (extracellular) | Fe-enterobactin [extracellular space] + H+ [periplasm] → H+ [cytosol] + Fe-enterobactin [periplasm] | several | - | - | -
Guanine transport via diffusion (extracellular to periplasm) | Guanine [extracellular space] ⇌ Guanine [periplasm] | several | - | WP_026397195.1 or WP_026398619.1 | -
Hexadecanoate transport via facilitated irreversible diffusion (extracellular to periplasm) | Hexadecanoate (n-C16:0) [extracellular space] → Hexadecanoate (n-C16:0) [periplasm] | several | - | WP_084440678.1 | -
Hexadecenoate transport via facilitated irreversible diffusion (extracellular to periplasm) | Hexadecenoate (n-C16:1) [extracellular space] → Hexadecenoate (n-C16:1) [periplasm] | several | - | WP_084440678.1 | -
4-hydroxyphenylacetate transport via diffusion (extracellular to periplasm) | 4-Hydroxyphenylacetate [extracellular space] ⇌ 4-Hydroxyphenylacetate [periplasm] | several | - | WP_026398168.1 | -
Isobutyrate transport via diffusion (extracellular to periplasm) | Isobutyrate [extracellular space] ⇌ Isobutyrate [periplasm] | several | - | WP_026397195.1 or WP_026398619.1 | -
Octadecanoate transport via facilitated irreversible diffusion (extracellular to periplasm) | Octadecanoate (n-C18:0) [extracellular space] → Octadecanoate (n-C18:0) [periplasm] | several | - | WP_084440678.1 | -
Octadecenoate (n-C18:1) transport via facilitated irreversible diffusion (extracellular to periplasm) | Octadecenoate (n-C18:1) [extracellular space] → Octadecenoate (n-C18:1) [periplasm] | several | - | WP_084440678.1 | -
Oxalate:Formate antiporter (extracellular to periplasm) | Oxalate [extracellular space] ⇌ Oxalate [periplasm] | several | - | WP_026397195.1 or WP_026398619.1 | -
Toluene  outer membrane porin transport | Toluene [extracellular space] ⇌ Toluene [periplasm] | several | - | WP_026397195.1 or WP_026398619.1 | -
Tetradecanoate transport via facilitated irreversible diffusion (extracellular to periplasm) | Tetradecanoate (n-C14:0) [extracellular space] → Tetradecanoate (n-C14:0) [periplasm] | several | - | WP_084440678.1 | -
Tetradecenoate transport via facilitated irreversible diffusion (extracellular to periplasm) | Tetradecenoate (n-C14:1) [extracellular space] → Tetradecenoate (n-C14:1) [periplasm] | several | - | WP_084440678.1 | -
Uridine transport via diffusion (extracellular to periplasm) | Uridine [extracellular space] ⇌ Uridine [periplasm] | several | - | - | -
Novobiocin transport via diffusion (extracellular to periplasm) | Novobiocin [extracellular space] ⇌ Novobiocin [periplasm] | several | - | none (spontaneous) | -
Novobiocin transport via TolC system | H+ [periplasm] + Novobiocin [periplasm] → H+ [cytosol] + Novobiocin [extracellular space] | several | - | (WP_026397058.1 and WP_035376318.1 and WP_051291993.1) or (WP_026397058.1 and WP_035376318.1 and WP_051292057.1) or (WP_026397058.1 and WP_051292057.1 and WP_051292579.1) | -
Rifampin transport via diffusion (extracellular to periplasm) | Rifampin [extracellular space] ⇌ Rifampin [periplasm] | several | - | none (spontaneous) | -
Rifampin transport via TolC system | H+ [periplasm] + Rifampin [periplasm] → H+ [cytosol] + Rifampin [extracellular space] | several | - | (WP_026397058.1 and WP_035376318.1 and WP_051291993.1) or (WP_026397058.1 and WP_035376318.1 and WP_051292057.1) or (WP_026397058.1 and WP_051292057.1 and WP_051292579.1) | -

Genes: WP_026397195.1, WP_026398619.1, WP_084440678.1, WP_026398168.1, WP_026397058.1, WP_035376318.1, WP_051291993.1, WP_051292057.1, WP_051292579.1

Subsystem: Transport, Outer Membrane